Organism: Lolium perenne
Source: MapMan bin assignment (PLAZA 5.0)

Genes assigned to this bin (1):
- V3.Lp_chr3_0G21102

MapMan bin: RNA processing > RNA modification > N6-threonylcarbamoylation > KEOPS/EKC threonylcarbamoyl-AMP synthase complex > component BUD32
Identifier: 16.5.2.2.2
Parent bin: RNA processing > RNA modification > N6-threonylcarbamoylation > KEOPS/EKC threonylcarbamoyl-AMP synthase complex
